ecModel_batch (Yeast-Species-GEMs, ec_Kluyveromyces_lactis_GEM): ABC transporters
Organism: Kluyveromyces lactis
10 reactions and 2 genes.

- ATP [cytoplasm] + H2O [cytoplasm] + lauroyl-CoA [cytoplasm] => ADP [cytoplasm] + H+ [cytoplasm] + lauroyl-CoA [peroxisome] + phosphate [cytoplasm]. fatty acyl-CoA transport via ABC system (C12:0), encoded by PXA2 [Q6CWP3_KLULA] and PXA1 [Q6CKD6_KLULA].
- ATP [cytoplasm] + H2O [cytoplasm] + myristoyl-CoA [cytoplasm] => ADP [cytoplasm] + H+ [cytoplasm] + myristoyl-CoA [peroxisome] + phosphate [cytoplasm]. fatty acyl-CoA transport via ABC system (C14:0), encoded by PXA2 [Q6CWP3_KLULA] and PXA1 [Q6CKD6_KLULA].
- ATP [cytoplasm] + H2O [cytoplasm] + palmitoyl-CoA [cytoplasm] => ADP [cytoplasm] + H+ [cytoplasm] + palmitoyl-CoA [peroxisome] + phosphate [cytoplasm]. fatty acyl-CoA transport via ABC system (C16:0), encoded by PXA2 [Q6CWP3_KLULA] and PXA1 [Q6CKD6_KLULA].
- ATP [cytoplasm] + H2O [cytoplasm] + palmitoleoyl-CoA(4-) [cytoplasm] => ADP [cytoplasm] + H+ [cytoplasm] + phosphate [cytoplasm] + palmitoleoyl-CoA(4-) [peroxisome]. fatty acyl-CoA transport via ABC system (C16:1), encoded by PXA2 [Q6CWP3_KLULA] and PXA1 [Q6CKD6_KLULA].
- ATP [cytoplasm] + H2O [cytoplasm] + stearoyl-CoA [cytoplasm] => ADP [cytoplasm] + H+ [cytoplasm] + phosphate [cytoplasm] + stearoyl-CoA [peroxisome]. fatty acyl-CoA transport via ABC system (C18:0), encoded by PXA2 [Q6CWP3_KLULA] and PXA1 [Q6CKD6_KLULA].
- ATP [cytoplasm] + H2O [cytoplasm] + oleoyl-CoA [cytoplasm] => ADP [cytoplasm] + H+ [cytoplasm] + oleoyl-CoA [peroxisome] + phosphate [cytoplasm]. fatty acyl-CoA transport via ABC system (C18:1), encoded by PXA2 [Q6CWP3_KLULA] and PXA1 [Q6CKD6_KLULA].
- ATP [cytoplasm] + H2O [cytoplasm] + icosanoyl-CoA [cytoplasm] => ADP [cytoplasm] + H+ [cytoplasm] + phosphate [cytoplasm] + icosanoyl-CoA [peroxisome]. fatty acyl-CoA transport via ABC system (C20:0), encoded by PXA2 [Q6CWP3_KLULA] and PXA1 [Q6CKD6_KLULA].
- ATP [cytoplasm] + H2O [cytoplasm] + docosanoyl-CoA [cytoplasm] => ADP [cytoplasm] + H+ [cytoplasm] + phosphate [cytoplasm] + docosanoyl-CoA [peroxisome]. fatty acyl-CoA transport via ABC system (C22:0), encoded by PXA2 [Q6CWP3_KLULA] and PXA1 [Q6CKD6_KLULA].
- ATP [cytoplasm] + H2O [cytoplasm] + tetracosanoyl-CoA [cytoplasm] => ADP [cytoplasm] + H+ [cytoplasm] + phosphate [cytoplasm] + tetracosanoyl-CoA [peroxisome]. fatty acyl-CoA transport via ABC system (C24:0), encoded by PXA2 [Q6CWP3_KLULA] and PXA1 [Q6CKD6_KLULA].
- ATP [cytoplasm] + H2O [cytoplasm] + hexacosanoyl-CoA [cytoplasm] => ADP [cytoplasm] + H+ [cytoplasm] + hexacosanoyl-CoA [peroxisome] + phosphate [cytoplasm]. fatty acyl-CoA transport via ABC system (C26:0), encoded by PXA2 [Q6CWP3_KLULA] and PXA1 [Q6CKD6_KLULA].

Genes: PXA2, PXA1